MapMan bin: Enzyme classification > EC_2 transferases > EC_2.7 transferase transferring phosphorus-containing group
Species: Lotus japonicus
Database: MapMan bin assignment (PLAZA 5.0)
Identifier: 50.2.7
Parent bin: Enzyme classification > EC_2 transferases

Genes assigned to this bin (172):
Lj1g0001289, Lj1g0001969, Lj1g0003345, Lj1g0003526, Lj1g0004097, Lj1g0004357, Lj1g0005057, Lj1g0005526, Lj1g0005898, Lj1g0006911, Lj1g0008151, Lj1g0008689, Lj1g0009038, Lj1g0010174, Lj1g0010224, Lj1g0010682, Lj1g0011022, Lj1g0012124, Lj1g0013427, Lj1g0013706, Lj1g0013814, Lj1g0014514, Lj1g0014811, Lj1g0015877, Lj1g0016204,
Lj1g0017540, Lj1g0017918, Lj1g0017940, Lj1g0019474, Lj1g0019701, Lj1g0019881, Lj1g0020999, Lj1g0021096, Lj1g0021402, Lj1g0021652, Lj1g0021785, Lj1g0022589, Lj1g0022881, Lj1g0022954, Lj1g0024095, Lj1g0024257, Lj1g0024749, Lj1g0025182, Lj1g0025742, Lj1g0025807, Lj1g0025898, Lj1g0026892, Lj1g0026948, Lj1g0027712, Lj2g0001753,
Lj2g0002173, Lj2g0002591, Lj2g0003270, Lj2g0004760, Lj2g0006201, Lj2g0006297, Lj2g0011814, Lj2g0012081, Lj2g0014430, Lj2g0016363, Lj2g0017206, Lj2g0017271, Lj2g0017462, Lj2g0018155, Lj2g0019149, Lj2g0020552, Lj2g0021033, Lj2g0022710, Lj2g0023102, Lj2g0025204, Lj2g0026679, Lj2g0026861, Lj3g0000242, Lj3g0000681, Lj3g0000840,
Lj3g0001144, Lj3g0002176, Lj3g0003444, Lj3g0006871, Lj3g0008751, Lj3g0009932, Lj3g0010094, Lj3g0010399, Lj3g0010819, Lj3g0011229, Lj3g0013145, Lj3g0013300, Lj3g0014096, Lj3g0016242, Lj3g0016362, Lj3g0017491, Lj3g0019900, Lj3g0020849, Lj3g0021524, Lj3g0022170, Lj3g0023389, Lj3g0023687, Lj3g0024171, Lj3g0024472, Lj3g0024806,
Lj3g0026218, Lj3g0026412, Lj3g0026827, Lj4g0002061, Lj4g0003762, Lj4g0008695, Lj4g0015496, Lj4g0016873, Lj4g0016886, Lj4g0017898, Lj4g0019254, Lj4g0019663, Lj4g0019925, Lj4g0022617, Lj4g0022956, Lj4g0023526, Lj4g0024526, Lj4g0025435, Lj4g0025949, Lj4g0026044, Lj4g0027056, Lj4g0028247, Lj5g0000278, Lj5g0001414, Lj5g0002346,
Lj5g0003528, Lj5g0003818, Lj5g0004113, Lj5g0004763, Lj5g0008006, Lj5g0008090, Lj5g0009067, Lj5g0009114, Lj5g0009788, Lj5g0011874, Lj5g0015762, Lj5g0018993, Lj5g0020162, Lj5g0021102, Lj5g0027209, Lj6g0000115, Lj6g0002317, Lj6g0005506, Lj6g0006936, Lj6g0008715, Lj6g0010615, Lj6g0013953, Lj6g0014438, Lj6g0020584, Lj6g0020794,
Lj6g0021794, Lj6g0022762, Lj6g0023202, Lj6g0023653, Lj6g0026888, Lj6g0027465, Lj6g0027677, Lj6g0027928, LjContig00081g0007556, LjContig00081g0019445, LjContig00081g0020094, LjContig00081g0024508, LjContig00081g0025762, LjContig00098g0026457, LjContig00141g0002789, LjContig00141g0012388, LjContig00141g0016544, LjContig00141g0026140, LjContig00141g0028023, LjContig00482g0007595, LjContig00482g0018987, LjContig00564g0000671
